Organism: Novosphingobium aerophilum. Proteins placed by automatic annotation (unreviewed entries).

Sub-pathway: acetoacetate and fumarate from L-phenylalanine
Step 1 of 6: phenylalanine 4-monooxygenase (EC 1.14.16.1). Genes: H7F49_07715 (A0A7X1F735)
  (6R)-L-erythro-5,6,7,8-tetrahydrobiopterin + L-phenylalanine + O2 = (4aS,6R)-4a-hydroxy-L-erythro-5,6,7,8-tetrahydrobiopterin + L-tyrosine [RHEA:20273]

Not placed at a step:
Other members. Genes: fahA (H7F49_07730, A0A7X1KBW9)

Pathway: L-phenylalanine degradation (amino-acid degradation) in Novosphingobium aerophilum.
